EMBL GEMs Rhodococcus kunmingensis DSM 45001: Tyrosine, Tryptophan, and Phenylalanine Metabolism
Organism: Rhodococcus kunmingensis DSM 45001
19 reactions and 21 genes.
The model file names no subsystems; reactions are grouped by the subsystem or pathway that their identifiers have in BiGG, VMH, KEGG or MetaCyc, so a group may be only a fragment of its pathway.

reaction | equation | compartment | EC | gene rule | PMID
Anthranilate phosphoribosyltransferase | Anthranilate + 5-Phospho-alpha-D-ribose 1-diphosphate => Diphosphate + N-(5-Phospho-D-ribosyl)anthranilate | cytosol | 2.4.2.18 | WP_068275968.1 | -
Phosphoribosylanthranilate isomerase (irreversible) | N-(5-Phospho-D-ribosyl)anthranilate => 1-(2-Carboxyphenylamino)-1-deoxy-D-ribulose 5-phosphate | cytosol | 5.3.1.24 | WP_068272252.1 or WP_068272433.1 | -
Indole-3-glycerol-phosphate synthase | 1-(2-Carboxyphenylamino)-1-deoxy-D-ribulose 5-phosphate + H+ => C'-(3-Indolyl)-glycerol 3-phosphate + CO2 + H2O | cytosol | 4.1.1.48 | WP_068269185.1 | -
Tryptophan synthase (indoleglycerol phosphate) | C'-(3-Indolyl)-glycerol 3-phosphate + L-Serine => Glyceraldehyde 3-phosphate + H2O + L-Tryptophan | cytosol | 4.2.1.20 | WP_068269126.1 and WP_068269130.1 | -
Tryptophan synthase (indoleglycerol phosphate) | C'-(3-Indolyl)-glycerol 3-phosphate => Glyceraldehyde 3-phosphate + Indole | cytosol | 4.2.1.20 | WP_068269126.1 and WP_068269130.1 | -
Tryptophan synthase (indole) | Indole + L-Serine => H2O + L-Tryptophan | cytosol | 4.2.1.20 | WP_068269271.1 or (WP_068269126.1 and WP_068269130.1) | -
3-deoxy-D-arabino-heptulosonate 7-phosphate synthetase | D-Erythrose 4-phosphate + H2O + Phosphoenolpyruvate => 2-Dehydro-3-deoxy-D-arabino-heptonate 7-phosphate + Phosphate | cytosol | 2.5.1.54 | WP_068273820.1 or WP_068279636.1 | -
3-dehydroquinate synthase | 2-Dehydro-3-deoxy-D-arabino-heptonate 7-phosphate => 3-Dehydroquinate + Phosphate | cytosol | 4.2.3.4 | WP_068273108.1 | -
3-dehydroquinate dehydratase, irreversible | 3-Dehydroquinate => 3-Dehydroshikimate + H2O | cytosol | 4.2.1.10 | WP_068274694.1 | -
Shikimate dehydrogenase | 3-Dehydroshikimate + H+ + Nicotinamide adenine dinucleotide phosphate - reduced <=> Nicotinamide adenine dinucleotide phosphate + Shikimate | cytosol | 1.1.1.282 | WP_068272164.1 or WP_068272334.1 or WP_068273100.1 | -
Shikimate kinase | ATP + Shikimate => ADP + H+ + Shikimate 5-phosphate | cytosol | 2.7.1.71 | WP_068273106.1 | -
3-phosphoshikimate 1-carboxyvinyltransferase | Phosphoenolpyruvate + Shikimate 5-phosphate <=> 5-O-(1-Carboxyvinyl)-3-phosphoshikimate + Phosphate | cytosol | 2.5.1.19 | WP_068270460.1 | -
Chorismate synthase | 5-O-(1-Carboxyvinyl)-3-phosphoshikimate => Chorismate + Phosphate | cytosol | 4.2.3.5 | WP_068273146.1 | -
Chorismate mutase | Chorismate => Prephenate | cytosol | 5.4.99.5 | - | -
Prephenate dehydrogenase | Nicotinamide adenine dinucleotide + Prephenate => 3-(4-Hydroxyphenyl)pyruvate + CO2 + Nicotinamide adenine dinucleotide - reduced | cytosol | 1.3.1.12 | WP_068270379.1 | -
Tyrosine transaminase | 2-Oxoglutarate + L-Tyrosine <=> 3-(4-Hydroxyphenyl)pyruvate + L-Glutamate | cytosol | 2.6.1.1, 2.6.1.5, 2.6.1.57 | WP_068278684.1 or WP_084436337.1 | -
Phenylalanine transaminase | 2-Oxoglutarate + L-Phenylalanine <=> L-Glutamate + Phenylpyruvate | cytosol | 2.6.1.9 | WP_068278684.1 or WP_084436337.1 | -
Indolepyruvate ferredoxin oxidoreductase (phenylpyvurate) | Coenzyme A + Phenylpyruvate + Ferredoxin (oxidized form 4:2) <=> CO2 + H+ + Phenylacetyl-CoA + Ferredoxin (reduced form 4:2) | cytosol | - | - | -
Prephenate dehydratase | H+ + Prephenate => CO2 + H2O + Phenylpyruvate | cytosol | 4.2.1.91 | WP_068273223.1 | -

Genes: WP_068275968.1, WP_068273146.1, WP_068273820.1, WP_068279636.1, WP_068273108.1, WP_068274694.1, WP_068269185.1, WP_068278684.1, WP_084436337.1, WP_068270379.1, WP_068273223.1, WP_068272252.1, WP_068272433.1, WP_068270460.1, WP_068272164.1, WP_068272334.1, WP_068273100.1, WP_068273106.1, WP_068269126.1, WP_068269130.1, WP_068269271.1